MapMan bin: Photosynthesis > photophosphorylation > photosystem II > assembly > regulatory protein (Psb27)
Species: Saccharum spontaneum
Database: MapMan bin assignment (PLAZA 5.0)
Identifier: 1.1.1.3.8
Parent bin: Photosynthesis > photophosphorylation > photosystem II > assembly

Genes assigned to this bin (2):
- Sspon.01G0008990-1A
- Sspon.01G0008990-2B
